MapMan bin: Lipid metabolism > sphingolipid biosynthesis > ceramide synthase (LOH)
Species: Anthoceros agrestis
Database: MapMan bin assignment (PLAZA 5.0)
Identifier: 5.4.6
Parent bin: Lipid metabolism > sphingolipid biosynthesis

Genes assigned to this bin (1):
- AagrBONN_evm.TU.Sc2ySwM_368.2490
